Organism: Dorcoceras hygrometricum
Source: PlantRegMap (part 2 of 2)
Method: promoter scan with the factor's binding motif, no further support

Genes with the motif in their promoter, continued:
F511_18897, F511_18908, F511_18924, F511_18930, F511_18935, F511_18949, F511_18961, F511_18962, F511_18973, F511_19001, F511_19003, F511_19005, F511_19011, F511_19012, F511_19021, F511_19024, F511_19025, F511_19044, F511_19049, F511_19058, F511_19062, F511_19065, F511_19066, F511_19077, F511_19106,
F511_19110, F511_19134, F511_19144, F511_19145, F511_19149, F511_19180, F511_19197, F511_19204, F511_19210, F511_19228, F511_19237, F511_19238, F511_19242, F511_19293, F511_19321, F511_19341, F511_19345, F511_19357, F511_19360, F511_19363, F511_19371, F511_19413, F511_19416, F511_19428, F511_19429,
F511_19478, F511_19489, F511_19507, F511_19514, F511_19519, F511_19523, F511_19557, F511_19566, F511_19568, F511_19599, F511_19624, F511_19626, F511_19643, F511_19646, F511_19653, F511_19654, F511_19655, F511_19658, F511_19662, F511_19663, F511_19686, F511_19697, F511_19703, F511_19736, F511_19757,
F511_19788, F511_19802, F511_19803, F511_19807, F511_19810, F511_19814, F511_19826, F511_19859, F511_19892, F511_19899, F511_19913, F511_19950, F511_19984, F511_20002, F511_20021, F511_20036, F511_20037, F511_20087, F511_20103, F511_20110, F511_20111, F511_20121, F511_20128, F511_20140, F511_20153,
F511_20187, F511_20192, F511_20201, F511_20202, F511_20217, F511_20260, F511_20278, F511_20282, F511_20306, F511_20309, F511_20316, F511_20328, F511_20344, F511_20345, F511_20356, F511_20385, F511_20392, F511_20408, F511_20409, F511_20423, F511_20433, F511_20453, F511_20476, F511_20495, F511_20496,
F511_20532, F511_20539, F511_20547, F511_20562, F511_20613, F511_20616, F511_20618, F511_20633, F511_20643, F511_20648, F511_20670, F511_20687, F511_20702, F511_20704, F511_20706, F511_20710, F511_20715, F511_20717, F511_20720, F511_20733, F511_20736, F511_20743, F511_20751, F511_20757, F511_20781,
F511_20804, F511_20818, F511_20820, F511_20831, F511_20841, F511_20845, F511_20846, F511_20850, F511_20857, F511_20858, F511_20869, F511_20872, F511_20876, F511_20894, F511_20903, F511_20904, F511_20910, F511_20918, F511_20923, F511_20932, F511_20940, F511_20941, F511_21017, F511_21041, F511_21055,
F511_21063, F511_21066, F511_21067, F511_21076, F511_21097, F511_21117, F511_21122, F511_21124, F511_21188, F511_21219, F511_21241, F511_21299, F511_21330, F511_21352, F511_21393, F511_21429, F511_21453, F511_21463, F511_21470, F511_21488, F511_21492, F511_21494, F511_21495, F511_21501, F511_21512,
F511_21516, F511_21529, F511_21534, F511_21555, F511_21557, F511_21567, F511_21568, F511_21570, F511_21578, F511_21580, F511_21585, F511_21589, F511_21590, F511_21591, F511_21592, F511_21594, F511_21597, F511_21632, F511_21641, F511_21649, F511_21652, F511_21662, F511_21664, F511_21674, F511_21683,
F511_21692, F511_21694, F511_21696, F511_21724, F511_21778, F511_21789, F511_21857, F511_21874, F511_21892, F511_21913, F511_21914, F511_21915, F511_21948, F511_21954, F511_21962, F511_21967, F511_21969, F511_21972, F511_21975, F511_21983, F511_21985, F511_21986, F511_21993, F511_22016, F511_22017,
F511_22018, F511_22025, F511_22026, F511_22029, F511_22033, F511_22036, F511_22037, F511_22044, F511_22051, F511_22097, F511_22100, F511_22150, F511_22153, F511_22160, F511_22180, F511_22182, F511_22187, F511_22192, F511_22193, F511_22202, F511_22217, F511_22236, F511_22237, F511_22276, F511_22281,
F511_22287, F511_22293, F511_22300, F511_22308, F511_22339, F511_22341, F511_22348, F511_22352, F511_22353, F511_22354, F511_22403, F511_22404, F511_22450, F511_22457, F511_22493, F511_22504, F511_22516, F511_22519, F511_22524, F511_22525, F511_22527, F511_22536, F511_22557, F511_22582, F511_22594,
F511_22598, F511_22615, F511_22628, F511_22637, F511_22658, F511_22672, F511_22676, F511_22681, F511_22689, F511_22692, F511_22701, F511_22708, F511_22720, F511_22724, F511_22750, F511_22758, F511_22775, F511_22778, F511_22785, F511_22791, F511_22801, F511_22805, F511_22822, F511_22833, F511_22843,
F511_22873, F511_22894, F511_22898, F511_22902, F511_22911, F511_22929, F511_22978, F511_22984, F511_23010, F511_23027, F511_23036, F511_23040, F511_23056, F511_23063, F511_23070, F511_23073, F511_23074, F511_23076, F511_23078, F511_23082, F511_23090, F511_23093, F511_23149, F511_23161, F511_23163,
F511_23166, F511_23169, F511_23175, F511_23176, F511_23177, F511_23182, F511_23230, F511_23252, F511_23255, F511_23262, F511_23278, F511_23280, F511_23297, F511_23298, F511_23302, F511_23310, F511_23320, F511_23322, F511_23323, F511_23372, F511_23378, F511_23379, F511_23399, F511_23405, F511_23406,
F511_23410, F511_23425, F511_23426, F511_23432, F511_23467, F511_23518, F511_23535, F511_23576, F511_23579, F511_23597, F511_23611, F511_23612, F511_23615, F511_23618, F511_23622, F511_23641, F511_23653, F511_23654, F511_23657, F511_23660, F511_23666, F511_23677, F511_23679, F511_23689, F511_23716,
F511_23743, F511_23762, F511_23775, F511_23777, F511_23778, F511_23817, F511_23827, F511_23860, F511_23871, F511_23876, F511_23879, F511_23904, F511_23906, F511_23907, F511_23918, F511_23924, F511_23937, F511_23985, F511_23988, F511_24035, F511_24042, F511_24093, F511_24117, F511_24118, F511_24127,
F511_24142, F511_24147, F511_24160, F511_24161, F511_24171, F511_24178, F511_24203, F511_24204, F511_24206, F511_24214, F511_24219, F511_24223, F511_24229, F511_24239, F511_24247, F511_24257, F511_24300, F511_24305, F511_24357, F511_24386, F511_24390, F511_24392, F511_24399, F511_24402, F511_24435,
F511_24511, F511_24527, F511_24553, F511_24581, F511_24586, F511_24589, F511_24612, F511_24670, F511_24689, F511_24690, F511_24691, F511_24696, F511_24702, F511_24716, F511_24726, F511_24734, F511_24737, F511_24740, F511_24773, F511_24808, F511_24810, F511_24831, F511_24839, F511_24841, F511_24852,
F511_24854, F511_24862, F511_24883, F511_24893, F511_24942, F511_24946, F511_24955, F511_24959, F511_24966, F511_24975, F511_24977, F511_24989, F511_25001, F511_25047, F511_25048, F511_25098, F511_25102, F511_25103, F511_25104, F511_25107, F511_25134, F511_25183, F511_25235, F511_25237, F511_25239,
F511_25304, F511_25337, F511_25342, F511_25353, F511_25363, F511_25392, F511_25400, F511_25408, F511_25413, F511_25418, F511_25425, F511_25428, F511_25480, F511_25482, F511_25525, F511_25537, F511_25636, F511_25642, F511_25674, F511_25681, F511_25689, F511_25690, F511_25692, F511_25701, F511_25749,
F511_25770, F511_25778, F511_25802, F511_25811, F511_25812, F511_25814, F511_25840, F511_25862, F511_25876, F511_25887, F511_25890, F511_25938, F511_25958, F511_25981, F511_25994, F511_26017, F511_26022, F511_26033, F511_26052, F511_26075, F511_26089, F511_26101, F511_26102, F511_26103, F511_26106,
F511_26107, F511_26137, F511_26147, F511_26154, F511_26160, F511_26164, F511_26167, F511_26182, F511_26183, F511_26187, F511_26189, F511_26191, F511_26194, F511_26195, F511_26196, F511_26226, F511_26241, F511_26249, F511_26259, F511_26278, F511_26291, F511_26296, F511_26349, F511_26355, F511_26361,
F511_26382, F511_26388, F511_26389, F511_26394, F511_26400, F511_26402, F511_26412, F511_26458, F511_26493, F511_26520, F511_26528, F511_26532, F511_26546, F511_26567, F511_26577, F511_26583, F511_26590, F511_26622, F511_26629, F511_26642, F511_26647, F511_26654, F511_26664, F511_26688, F511_26702,
F511_26710, F511_26721, F511_26723, F511_26727, F511_26728, F511_26732, F511_26733, F511_26741, F511_26760, F511_26763, F511_26766, F511_26779, F511_26797, F511_26803, F511_26811, F511_26822, F511_26833, F511_26837, F511_26848, F511_26886, F511_26917, F511_26921, F511_26995, F511_27012, F511_27015,
F511_27054, F511_27055, F511_27076, F511_27089, F511_27091, F511_27122, F511_27131, F511_27156, F511_27169, F511_27188, F511_27206, F511_27208, F511_27216, F511_27224, F511_27257, F511_27272, F511_27273, F511_27303, F511_27307, F511_27323, F511_27352, F511_27353, F511_27392, F511_27432, F511_27448,
F511_27461, F511_27468, F511_27469, F511_27491, F511_27493, F511_27506, F511_27518, F511_27520, F511_27530, F511_27535, F511_27536, F511_27553, F511_27562, F511_27581, F511_27602, F511_27608, F511_27609, F511_27621, F511_27623, F511_27632, F511_27636, F511_27638, F511_27650, F511_27721, F511_27750,
F511_27767, F511_27769, F511_27781, F511_27782, F511_27785, F511_27788, F511_27822, F511_27826, F511_27840, F511_27844, F511_27850, F511_27851, F511_27852, F511_27857, F511_27859, F511_27882, F511_27915, F511_27935, F511_27945, F511_27976, F511_27984, F511_27990, F511_28015, F511_28024, F511_28065,
F511_28080, F511_28122, F511_28149, F511_28162, F511_28173, F511_28181, F511_28194, F511_28211, F511_28214, F511_28225, F511_28245, F511_28270, F511_28292, F511_28295, F511_28318, F511_28321, F511_28323, F511_28325, F511_28327, F511_28353, F511_28371, F511_28384, F511_28427, F511_28441, F511_28481,
F511_28482, F511_28501, F511_28506, F511_28509, F511_28510, F511_28522, F511_28538, F511_28553, F511_28554, F511_28560, F511_28566, F511_28575, F511_28586, F511_28591, F511_28655, F511_28674, F511_28698, F511_28703, F511_28729, F511_28765, F511_28767, F511_28782, F511_28805, F511_28808, F511_28869,
F511_28890, F511_28894, F511_28906, F511_28908, F511_28976, F511_28983, F511_28991, F511_28993, F511_28999, F511_29069, F511_29079, F511_29088, F511_29175, F511_29188, F511_29190, F511_29202, F511_29231, F511_29277, F511_29282, F511_29311, F511_29313, F511_29328, F511_29334, F511_29356, F511_29360,
F511_29389, F511_29399, F511_29406, F511_29429, F511_29445, F511_29488, F511_29503, F511_29536, F511_29550, F511_29559, F511_29608, F511_29609, F511_29619, F511_29638, F511_29657, F511_29659, F511_29667, F511_29672, F511_29677, F511_29682, F511_29725, F511_29757, F511_29772, F511_29775, F511_29791,
F511_29796, F511_29799, F511_29802, F511_29803, F511_29811, F511_29822, F511_29826, F511_29854, F511_29856, F511_29858, F511_29864, F511_29867, F511_29870, F511_29873, F511_29886, F511_29889, F511_29904, F511_29917, F511_30011, F511_30012, F511_30016, F511_30023, F511_30082, F511_30089, F511_30108,
F511_30109, F511_30110, F511_30111, F511_30114, F511_30116, F511_30128, F511_30131, F511_30149, F511_30165, F511_30167, F511_30210, F511_30217, F511_30219, F511_30221, F511_30234, F511_30240, F511_30241, F511_30251, F511_30301, F511_30313, F511_30322, F511_30355, F511_30357, F511_30389, F511_30392,
F511_30399, F511_30405, F511_30407, F511_30416, F511_30422, F511_30435, F511_30467, F511_30509, F511_30511, F511_30527, F511_30563, F511_30574, F511_30584, F511_30593, F511_30614, F511_30676, F511_30687, F511_30688, F511_30774, F511_30786, F511_30792, F511_30793, F511_30813, F511_30814, F511_30821,
F511_30847, F511_30875, F511_30876, F511_30891, F511_30935, F511_30949, F511_30950, F511_30954, F511_30991, F511_30994, F511_31019, F511_31039, F511_31050, F511_31060, F511_31069, F511_31097, F511_31106, F511_31137, F511_31138, F511_31150, F511_31155, F511_31169, F511_31178, F511_31181, F511_31183,
F511_31190, F511_31205, F511_31209, F511_31211, F511_31236, F511_31243, F511_31259, F511_31281, F511_31289, F511_31322, F511_31323, F511_31327, F511_31340, F511_31343, F511_31352, F511_31362, F511_31365, F511_31392, F511_31434, F511_31466, F511_31468, F511_31471, F511_31479, F511_31482, F511_31487,
F511_31499, F511_31501, F511_31502, F511_31514, F511_31534, F511_31538, F511_31591, F511_31604, F511_31646, F511_31663, F511_31677, F511_31682, F511_31689, F511_31711, F511_31717, F511_31725, F511_31749, F511_31750, F511_31751, F511_31760, F511_31762, F511_31767, F511_31772, F511_31780, F511_31796,
F511_31805, F511_31837, F511_31842, F511_31849, F511_31868, F511_31892, F511_31898, F511_31902, F511_31930, F511_31937, F511_31938, F511_31960, F511_31969, F511_31993, F511_31997, F511_32009, F511_32017, F511_32020, F511_32039, F511_32064, F511_32068, F511_32073, F511_32081, F511_32083, F511_32090,
F511_32096, F511_32100, F511_32115, F511_32118, F511_32178, F511_32204, F511_32205, F511_32208, F511_32209, F511_32226, F511_32233, F511_32236, F511_32238, F511_32246, F511_32255, F511_32260, F511_32281, F511_32303, F511_32318, F511_32322, F511_32330, F511_32381, F511_32407, F511_32409, F511_32412,
F511_32414, F511_32415, F511_32418, F511_32434, F511_32450, F511_32463, F511_32465, F511_32468, F511_32470, F511_32475, F511_32480, F511_32545, F511_32547, F511_32551, F511_32555, F511_32570, F511_32598, F511_32603, F511_32612, F511_32613, F511_32639, F511_32688, F511_32733, F511_32735, F511_32736,
F511_32760, F511_32762, F511_32768, F511_32808, F511_32829, F511_32830, F511_32834, F511_32844, F511_32859, F511_32868, F511_32876, F511_32878, F511_32883, F511_32884, F511_32885, F511_32904, F511_32909, F511_32915, F511_32918, F511_32936, F511_32958, F511_32974, F511_32996, F511_33072, F511_33081,
F511_33084, F511_33101, F511_33116, F511_33118, F511_33145, F511_33152, F511_33153, F511_33154, F511_33168, F511_33205, F511_33213, F511_33239, F511_33296, F511_33315, F511_33317, F511_33321, F511_33365, F511_33372, F511_33399, F511_33429, F511_33450, F511_33454, F511_33468, F511_33470, F511_33471,
F511_33483, F511_33484, F511_33489, F511_33494, F511_33521, F511_33524, F511_33540, F511_33585, F511_33634, F511_33638, F511_33640, F511_33651, F511_33656, F511_33663, F511_33691, F511_33697, F511_33711, F511_33717, F511_33721, F511_33725, F511_33760, F511_33786, F511_33788, F511_33789, F511_33815,
F511_33901, F511_33906, F511_33985, F511_33986, F511_33991, F511_34004, F511_34016, F511_34023, F511_34053, F511_34109, F511_34113, F511_34123, F511_34145, F511_34148, F511_34165, F511_34178, F511_34179, F511_34186, F511_34187, F511_34205, F511_34208, F511_34233, F511_34239, F511_34250, F511_34270,
F511_34291, F511_34294, F511_34297, F511_34304, F511_34323, F511_34328, F511_34340, F511_34351, F511_34404, F511_34419, F511_34440, F511_34454, F511_34467, F511_34492, F511_34515, F511_34517, F511_34519, F511_34523, F511_34532, F511_34559, F511_34562, F511_34600, F511_34610, F511_34642, F511_34656,
F511_34659, F511_34665, F511_34670, F511_34672, F511_34678, F511_34722, F511_34730, F511_34732, F511_34762, F511_34870, F511_34898, F511_34899, F511_34905, F511_34906, F511_34914, F511_34919, F511_34923, F511_34943, F511_34997, F511_34998, F511_35004, F511_35042, F511_35069, F511_35086, F511_35090,
F511_35091, F511_35102, F511_35111, F511_35145, F511_35160, F511_35183, F511_35184, F511_35191, F511_35192, F511_35201, F511_35205, F511_35212, F511_35236, F511_35240, F511_35242, F511_35243, F511_35267, F511_35275, F511_35282, F511_35322, F511_35340, F511_35341, F511_35343, F511_35344, F511_35354,
F511_35358, F511_35359, F511_35402, F511_35443, F511_35484, F511_35505, F511_35536, F511_35569, F511_35575, F511_35597, F511_35629, F511_35650, F511_35670, F511_35672, F511_35674, F511_35715, F511_35733, F511_35744, F511_35751, F511_35752, F511_35768, F511_35821, F511_35825, F511_35871, F511_35877,
F511_35886, F511_35888, F511_35933, F511_35964, F511_36007, F511_36013, F511_36018, F511_36028, F511_36032, F511_36034, F511_36091, F511_36101, F511_36119, F511_36128, F511_36153, F511_36157, F511_36166, F511_36185, F511_36194, F511_36231, F511_36236, F511_36237, F511_36244, F511_36309, F511_36311,
F511_36320, F511_36321, F511_36327, F511_36365, F511_36370, F511_36389, F511_36395, F511_36411, F511_36423, F511_36436, F511_36457, F511_36476, F511_36484, F511_36485, F511_36529, F511_36536, F511_36558, F511_36562, F511_36574, F511_36590, F511_36618, F511_36625, F511_36636, F511_36637, F511_36673,
F511_36675, F511_36676, F511_36690, F511_36694, F511_36695, F511_36698, F511_36703, F511_36711, F511_36743, F511_36748, F511_36749, F511_36751, F511_36758, F511_36771, F511_36777, F511_36782, F511_36790, F511_36791, F511_36794, F511_36795, F511_36813, F511_36818, F511_36851, F511_36853, F511_36873,
F511_36895, F511_36898, F511_36906, F511_36913, F511_36925, F511_36931, F511_36932, F511_36960, F511_36963, F511_36964, F511_36970, F511_36975, F511_37007, F511_37010, F511_37016, F511_37018, F511_37034, F511_37048, F511_37052, F511_37078, F511_37082, F511_37093, F511_37094, F511_37099, F511_37102,
F511_37115, F511_37157, F511_37189, F511_37206, F511_37214, F511_37219, F511_37236, F511_37347, F511_37361, F511_37363, F511_37387, F511_37408, F511_37476, F511_37480, F511_37481, F511_37482, F511_37523, F511_37542, F511_37546, F511_37550, F511_37593, F511_37599, F511_37658, F511_37698, F511_37711,
F511_37721, F511_37726, F511_37734, F511_37735, F511_37749, F511_37780, F511_37784, F511_37790, F511_37805, F511_37820, F511_37828, F511_37847, F511_37861, F511_37864, F511_37867, F511_37872, F511_37875, F511_37877, F511_37900, F511_37945, F511_37959, F511_37972, F511_37999, F511_38004, F511_38008,
F511_38025, F511_38032, F511_38033, F511_38048, F511_38061, F511_38068, F511_38071, F511_38087, F511_38094, F511_38136, F511_38137, F511_38139, F511_38155, F511_38171, F511_38181, F511_38183, F511_38204, F511_38232, F511_38256, F511_38268, F511_38272, F511_38294, F511_38296, F511_38314, F511_38328,
F511_38340, F511_38345, F511_38348, F511_38353, F511_38369, F511_38384, F511_38420, F511_38429, F511_38433, F511_38450, F511_38453, F511_38459, F511_38468, F511_38480, F511_38493, F511_38513, F511_38522, F511_38535, F511_38536, F511_38539, F511_38540, F511_38543, F511_38559, F511_38571, F511_38601,
F511_38606, F511_38609, F511_38610, F511_38617, F511_38618, F511_38635, F511_38639, F511_38652, F511_38684, F511_38687, F511_38690, F511_38692, F511_38698, F511_38699, F511_38721, F511_38739, F511_38773, F511_38775, F511_38776, F511_38777, F511_38783, F511_38786, F511_38806, F511_38837, F511_38839,
F511_38855, F511_38862, F511_38864, F511_38876, F511_38912, F511_38926, F511_38927, F511_38932, F511_38940, F511_38947, F511_38983, F511_39013, F511_39016, F511_39020, F511_39026, F511_39028, F511_39040, F511_39041, F511_39054, F511_39078, F511_39081, F511_39090, F511_39105, F511_39111, F511_39127,
F511_39133, F511_39143, F511_39144, F511_39147, F511_39150, F511_39164, F511_39172, F511_39204, F511_39206, F511_39263, F511_39271, F511_39272, F511_39282, F511_39302, F511_39341, F511_39349, F511_39367, F511_39381, F511_39393, F511_39399, F511_39413, F511_39436, F511_39466, F511_39481, F511_39497,
F511_39502, F511_39511, F511_39518, F511_39524, F511_39532, F511_39541, F511_39550, F511_39551, F511_39560, F511_39565, F511_39603, F511_39608, F511_39611, F511_39641, F511_39673, F511_39683, F511_39684, F511_39690, F511_39724, F511_39738, F511_39766, F511_39770, F511_39777, F511_39782, F511_39784,
F511_39787, F511_39794, F511_39802, F511_39814, F511_39828, F511_39831, F511_39838, F511_39881, F511_39882, F511_39885, F511_39893, F511_39905, F511_39909, F511_39910, F511_39945, F511_40017, F511_40061, F511_40122, F511_40132, F511_40144, F511_40187, F511_40195, F511_40209, F511_40226, F511_40231,
F511_40236, F511_40238, F511_40239, F511_40264, F511_40275, F511_40287, F511_40301, F511_40331, F511_40355, F511_40360, F511_40365, F511_40368, F511_40378, F511_40406, F511_40425, F511_40437, F511_40440, F511_40453, F511_40472, F511_40475, F511_40477, F511_40491, F511_40495, F511_40502, F511_40505,
F511_40540, F511_40566, F511_40580, F511_40581, F511_40594, F511_40601, F511_40607, F511_40611, F511_40616, F511_40634, F511_40640, F511_40647, F511_40685, F511_40690, F511_40702, F511_40739, F511_40740, F511_40747, F511_40758, F511_40792, F511_40798, F511_40816, F511_40823, F511_40825, F511_40830,
F511_40839, F511_40840, F511_40884, F511_40888, F511_40909, F511_40918, F511_40920, F511_40942, F511_40977, F511_41031, F511_41036, F511_41060, F511_41065, F511_41071, F511_41104, F511_41126, F511_41145, F511_41157, F511_41174, F511_41218, F511_41237, F511_41244, F511_41247, F511_41262, F511_41273,
F511_41287, F511_41305, F511_41333, F511_41385, F511_41393, F511_41395, F511_41396, F511_41410, F511_41461, F511_41475, F511_41478, F511_41536, F511_41555, F511_41556, F511_41571, F511_41623, F511_41626, F511_41631, F511_41675, F511_41689, F511_41694, F511_41699, F511_41717, F511_41749, F511_41759,
F511_41762, F511_41786, F511_41788, F511_41789, F511_41802, F511_41816, F511_41827, F511_41828, F511_41850, F511_41889, F511_41912, F511_41921, F511_41938, F511_41947, F511_41950, F511_41966, F511_41993, F511_42022, F511_42076, F511_42082, F511_42087, F511_42100, F511_42115, F511_42119, F511_42124,
F511_42141, F511_42154, F511_42163, F511_42165, F511_42175, F511_42198, F511_42206, F511_42210, F511_42213, F511_42220, F511_42229, F511_42230, F511_42254, F511_42255, F511_42258, F511_42263, F511_42272, F511_42274, F511_42299, F511_42305, F511_42315, F511_42338, F511_42339, F511_42356, F511_42359,
F511_42374, F511_42379, F511_42386, F511_42413, F511_42414, F511_42441, F511_42462, F511_42492, F511_42496, F511_42499, F511_42506, F511_42510, F511_42511, F511_42525, F511_42539, F511_42551, F511_42560, F511_42561, F511_42562, F511_42569, F511_42587, F511_42604, F511_42657, F511_42667, F511_42715,
F511_42726, F511_42727, F511_42728, F511_42739, F511_42751, F511_42755, F511_42775, F511_42783, F511_42796, F511_42803, F511_42836, F511_42885, F511_42898, F511_42902, F511_42903, F511_42933, F511_42937, F511_42970, F511_42990, F511_42997, F511_43003, F511_43007, F511_43014, F511_43015, F511_43026,
F511_43036, F511_43041, F511_43042, F511_43065, F511_43079, F511_43094, F511_43105, F511_43148, F511_43157, F511_43194, F511_43203, F511_43236, F511_43262, F511_43276, F511_43300, F511_43330, F511_43335, F511_43382, F511_43387, F511_43394, F511_43396, F511_43405, F511_43428, F511_43429, F511_43449,
F511_43469, F511_43486, F511_43492, F511_43495, F511_43502, F511_43541, F511_43554, F511_43571, F511_43595, F511_43600, F511_43624, F511_43639, F511_43676, F511_43678, F511_43699, F511_43717, F511_43741, F511_43763, F511_43770, F511_43778, F511_43779, F511_43793, F511_43798, F511_43809, F511_43815,
F511_43820, F511_43844, F511_43849, F511_43897, F511_43924, F511_43955, F511_43981, F511_43987, F511_43995, F511_44032, F511_44063, F511_44066, F511_44069, F511_44087, F511_44089, F511_44093, F511_44094, F511_44113, F511_44122, F511_44126, F511_44165, F511_44170, F511_44181, F511_44201, F511_44202,
F511_44223, F511_44236, F511_44251, F511_44259, F511_44260, F511_44282, F511_44298, F511_44310, F511_44333, F511_44342, F511_44351, F511_44399, F511_44422, F511_44426, F511_44427, F511_44429, F511_44445, F511_44458, F511_44470, F511_44483, F511_44491, F511_44506, F511_44517, F511_44538, F511_44580,
F511_44588, F511_44637, F511_44667, F511_44671, F511_44676, F511_44698, F511_44720, F511_44730, F511_44731, F511_44735, F511_44740, F511_44748, F511_44755, F511_44762, F511_44772, F511_44861, F511_44865, F511_44940, F511_44951, F511_44956, F511_44984, F511_44987, F511_44996, F511_45032, F511_45038,
F511_45048, F511_45104, F511_45146, F511_45157, F511_45163, F511_45209, F511_45217, F511_45235, F511_45241, F511_45261, F511_45270, F511_45289, F511_45378, F511_45395, F511_45473, F511_45581, F511_45587, F511_45644, F511_45669, F511_45715, F511_45767, F511_45804, F511_45819, F511_45843, F511_45927,
F511_45971, F511_45992, F511_46018, F511_46054, F511_46059, F511_46097, F511_46146, F511_46155, F511_46173, F511_46174, F511_46198, F511_46255, F511_46294, F511_46306, F511_46313, F511_46378, F511_46398, F511_46428, F511_46468, F511_46535, F511_46581, F511_46585, F511_46627, F511_46691, F511_46704,
F511_46743, F511_46818, F511_46867, F511_46931, F511_46996, F511_47009, F511_47030, F511_47124, F511_47241, F511_47245, F511_47623

Regulon: F511_16461 targets
